Tricarboxylic acid cycle in Ophiocordyceps sinensis

Class: Carbohydrate metabolism. Proteins placed by automatic annotation (unreviewed entries).

Sub-pathway: succinate from succinyl-CoA (ligase route)
Step 1 of 1: succinate--CoA ligase (ADP-forming) (EC 6.2.1.5). Genes: G6O67_005761 (A0A8H4PNE3), G6O67_005057 (A0A8H4V5J4)
  succinate + ATP + CoA = succinyl-CoA + ADP + phosphate [RHEA:17661]

Sub-pathway: fumarate from succinate (eukaryal route)
Step 1 of 1: succinate dehydrogenase (EC 1.3.5.1). Genes: G6O67_007190 (A0A8H4LT55), G6O67_002224 (A0A8H4PTX9)
  a quinone + succinate = fumarate + a quinol [RHEA:40523]

Not placed at a step:
Other members. Genes: G6O67_008750 (A0A8H4LR11), G6O67_008752 (A0A8H4LSI4)
